A KEGG organism pathway
Organism: Piliocolobus tephrosceles (Ugandan red Colobus) (Eukaryotes > Animals > Mammals > Primates)
The steps and any description are KEGG's general ones. This genome's genes are matched to them by orthology.

## Reactions
* 3-Methyl-2-oxobutanoic acid => L-Valine. L-Valine + 2-Oxoglutarate <=> 3-Methyl-2-oxobutanoic acid + L-Glutamate (R01214, EC 2.6.1.42). Catalysed by branched-chain amino acid aminotransferase: 111537667, BCAT1 (111540628), 111556090.
* (S)-3-Methyl-2-oxopentanoic acid => L-Isoleucine. L-Isoleucine + 2-Oxoglutarate <=> (S)-3-Methyl-2-oxopentanoic acid + L-Glutamate (R02199, EC 2.6.1.42). Catalysed by branched-chain amino acid aminotransferase: 111537667, BCAT1, 111556090.
* L-Threonine => 2-Oxobutanoate. L-Threonine <=> 2-Oxobutanoate + Ammonia (R00996, EC 4.3.1.19). Catalysed by L-serine/L-threonine ammonia-lyase: SDS (111537360), SDSL (111542005).
* L-Leucine <=> 4-Methyl-2-oxopentanoate. L-Leucine + 2-Oxoglutarate <=> 4-Methyl-2-oxopentanoate + L-Glutamate (R01090, EC 2.6.1.42). Catalysed by branched-chain amino acid aminotransferase: 111537667, BCAT1, 111556090.

Name of this pathway: Valine, leucine and isoleucine biosynthesis - Piliocolobus tephrosceles (Ugandan red Colobus)
KEGG pathway pteh00290
Class: Metabolism > Amino acid metabolism
